Cell wall organisation > hemicellulose > arabinogalactan > biosynthesis > beta-1,6-galactosyltransferase
Helianthus annuus, MapMan bin assignment (PLAZA 5.0)

Identifier: 21.2.5.1.2
Parent bin: Cell wall organisation > hemicellulose > arabinogalactan > biosynthesis

Genes assigned to this bin (3):
- HanXRQChr12g0364601
- HanXRQChr11g0346801
- HanXRQChr01g0024131
